Chloroalkane and chloroalkene degradation - Chryseotalea sp. WA131a
KEGG pathway chrw00625
Organism: Chryseotalea sp. WA131a (Prokaryotes > Bacteria > Bacteroidota > Chryseotalea)
Genes are placed on KEGG's reference pathway by orthology. The organism may not use every step.
Only part of this genome's gene assignments is listed here.
Class: Metabolism > Xenobiotics biodegradation and metabolism

Reactions:
Chloroacetaldehyde => Chloroacetic acid. Chloroacetaldehyde + NAD+ + H2O <=> Chloroacetic acid + NADH + H+ (R05286, EC 1.2.1.3). Catalysed by aldehyde dehydrogenase (NAD+): KA713_15010.
trans-3-Chloroallyl aldehyde => trans-3-Chloroacrylic acid. trans-3-Chloroallyl aldehyde + H2O <=> trans-3-Chloroacrylic acid + 2 H+ (R05237, EC 1.2.1.3). Catalysed by aldehyde dehydrogenase (NAD+): KA713_15010.
cis-3-Chloroallyl aldehyde => cis-3-Chloroacrylic acid. cis-3-Chloroallyl aldehyde + H2O <=> cis-3-Chloroacrylic acid + 2 H+ (R05238, EC 1.2.1.3). Catalysed by aldehyde dehydrogenase (NAD+): KA713_15010.
